N(7)-methylguanine-tRNA biosynthesis in Rhodomicrobium udaipurense

Class: tRNA modification. Proteins placed by automatic annotation (unreviewed entries).

Member: tRNA (guanine(46)-N(7))-methyltransferase (EC 2.1.1.33). Genes: trmB (JDN41_00005, A0A8I1G7A5)
  guanosine(46) in tRNA + S-adenosyl-L-methionine = N(7)-methylguanosine(46) in tRNA + S-adenosyl-L-homocysteine [RHEA:42708]
